A KEGG organism pathway
Organism: Solwaraspora sp. WMMA2056
Genes are placed on KEGG's reference pathway by orthology. The organism may not use every step.
Only part of this genome's gene assignments is listed here.

Reactions
- 6-(Hydroxymethyl)-7,8-dihydropterin => Dihydropteroate. 6-(Hydroxymethyl)-7,8-dihydropterin + 4-Aminobenzoate <=> Dihydropteroate + H2O (R03066, EC 2.5.1.15). Catalysed by dihydropteroate synthase: folP (O7608_01680).
- 6-Hydroxymethyl-7,8-dihydropterin diphosphate => Dihydropteroate. 6-Hydroxymethyl-7,8-dihydropterin diphosphate + 4-Aminobenzoate <=> Diphosphate + Dihydropteroate (R03067, EC 2.5.1.15). Catalysed by dihydropteroate synthase: folP.

This pathway is Folate biosynthesis - Solwaraspora sp. WMMA2056.
KEGG pathway solw00790
Class: Metabolism > Metabolism of cofactors and vitamins
